Pathway: Taurine and hypotaurine metabolism - Sediminibacillus dalangtanensis
KEGG pathway sedd00430
Organism: Sediminibacillus dalangtanensis (Prokaryotes > Bacteria > Bacilli > Sediminibacillus)
Projected from a reference pathway through KEGG orthologs, so not all of it need apply to this organism.
Class: Metabolism > Metabolism of other amino acids

[Phosphate acetyltransferase-acetate kinase pathway, acetyl-CoA => acetate (module M00579, complete in this genome)]
(1) Acetyl-CoA <=> Acetyl phosphate. Acetyl-CoA + Orthophosphate <=> CoA + Acetyl phosphate (R00230, EC 2.3.1.8). Catalysed by phosphate acetyltransferase: pta (ERJ70_17440).
(2) Acetyl phosphate <=> Acetate. ATP + Acetate <=> ADP + Acetyl phosphate (R00315, EC 2.7.2.1). Catalysed by acetate kinase: ERJ70_12705.

[Further reactions]
- L-Glutamate => 2-Oxoglutarate. L-Glutamate + NAD+ + H2O <=> 2-Oxoglutarate + Ammonia + NADH + H+ (R00243, EC 1.4.1.2). Catalysed by glutamate dehydrogenase: ERJ70_10420.
- Taurine => 5-L-Glutamyl-taurine. (5-L-Glutamyl)-peptide + Taurine <=> Peptide + 5-L-Glutamyl-taurine (R01687, EC 2.3.2.2). Catalysed by gamma-glutamyltranspeptidase / glutathione hydrolase: ERJ70_14715.
- L-Alanine <=> Pyruvate. L-Alanine + NAD+ + H2O <=> Pyruvate + Ammonia + NADH + H+ (R00396, EC 1.4.1.1). Catalysed by alanine dehydrogenase: ald (ERJ70_12685).

[Modules complete in this genome]
- Phosphate acetyltransferase-acetate kinase pathway, acetyl-CoA => acetate (M00579)
